Organism: Horornis vulcanius. Proteins placed by automatic annotation (unreviewed entries).

Sub-pathway: D-fructose 6-phosphate from N-acetylneuraminate
Step 4 of 5: N-acetylglucosamine-6-phosphate deacetylase (EC 3.5.1.25). Genes: Amdhd2 (HORVUL_R01576, A0A7L3MRN9)
  N-acetyl-D-glucosamine 6-phosphate + H2O = D-glucosamine 6-phosphate + acetate [RHEA:22936]

Pathway: N-acetylneuraminate degradation (amino-sugar metabolism) in Horornis vulcanius.
